Pyrophosphate hydrolysis

Organism: Bos taurus
Source: Reactome R-BTA-71737; GO: diphosphate metabolic process (GO:0071344)

Inferred computationally, by protein orthology, from the curated human pathway; names of forms and residue numbers follow that pathway's proteins.

References, PMID: 30030002, 6120771

Parent pathway: Metabolism

Steps (the source gives no order):

1. PPA1 hydrolyzes pyrophosphate to orthophosphate
Inputs: H2O + PPi
Outputs: 2 Pi
Takes place in: cytosol
Enzyme or catalyst: PPA1 dimer, inorganic diphosphate phosphatase activity (EC 3.6.1.1)
Positive regulators: Mg2+
Where:
  PPA1 dimer = complex of 2 PPA1
References, PMID: 4130389, 6022858, 656444
Follows, from another pathway: UTP + D-glucose 1-phosphate => pyrophosphate + UDP-glucose (in Glycogen synthesis); Activation of inorganic sulfate forms APS (in Transport and metabolism of PAPS); PRPP + H2O + L-Glutamine => 5-Phosphoribosylamine + L-Glutamate + PPi (in Purine ribonucleoside monophosphate biosynthesis); XMP + L-Glutamine + ATP + H2O => GMP + L-Glutamate + AMP + pyrophosphate (in Purine ribonucleoside monophosphate biosynthesis); UMPS dimer transfers phosphoribosyl group to ORO to form OMP (in Pyrimidine biosynthesis); Adenine + PRPP => AMP + PPi (in Purine salvage); guanine or hypoxanthine + PRPP => GMP or IMP + PPi (HPRT1) (in Purine salvage); NUDT1 hydrolyses 2-oxo-dATP to 2-oxo-dAMP (in Phosphate bond hydrolysis by NUDT proteins); NUDT1 hydrolyses 2-oxo-ATP to 2-oxo-AMP (in Phosphate bond hydrolysis by NUDT proteins); NUDT1 hydrolyses 8-oxo-dATP to 8-oxo-dAMP (in Phosphate bond hydrolysis by NUDT proteins); NUDT1 hydrolyzes N6-methyl-ATP to N6-methyl-AMP (in Phosphate bond hydrolysis by NUDT proteins); NUDT1 hydrolyzes N6-methyl-dATP to N6-methyl-dAMP (in Phosphate bond hydrolysis by NUDT proteins); NUDT1 hydrolyzes O6-methyl-dGTP to O6-methyl-dGMP (in Phosphate bond hydrolysis by NUDT proteins); aspartate + glutamine + ATP <=> asparagine + glutamate + AMP + pyrophosphate [ASNS] (in Aspartate and asparagine metabolism); ASS1 tetramer:NMRAL1 dimer:NADPH transforms L-Asp and L-Cit to ARSUA (in Urea cycle); acetate + CoA + ATP => acetyl-CoA + AMP + pyrophosphate [cytosolic] (in Ethanol oxidation)

2. LHPP:Mg2+ dimer hydrolyses PPi
Inputs: H2O + PPi
Outputs: 2 Pi
Takes place in: cytosol
Enzyme or catalyst: LHPP:Mg2+ dimer, inorganic diphosphate phosphatase activity (EC 3.6.1.1)
Where:
  LHPP:Mg2+ dimer = complex of 2 LHPP:Mg2+
  LHPP:Mg2+ = complex of LHPP, Mg2+
References, PMID: 16430861, 12801912, 30030002

3. pyrophosphate + H2O => 2 orthophosphate [mitochondrial]
Inputs: PPi + H2O
Outputs: 2 Pi
Takes place in: mitochondrial matrix
Enzyme or catalyst: PPA2 dimer, inorganic diphosphate phosphatase activity (EC 3.6.1.1)
Positive regulators: Mg2+
Where:
  PPA2 dimer = complex of 2 PPA2
References, PMID: 16300924

Genes (3): LHPP, PPA1, PPA2